Organism: Elaeis guineensis
Source: OilpalmCyc enzyme list, placed on PMN pathways by enzyme name (computationally predicted pathway/genome database)

Steps:
1. α,α-trehalose + H2O => β-D-glucopyranose + α-D-glucopyranose (EC 3.2.1.28; location: periplasm (sensu Gram-negative Bacteria), cytosol)
   enzyme: trehalase, encoded by p5.00_sc00016_p0146, p5.00_sc00016_p0147, p5.00_sc00016_p0148
2. D-glucopyranose + ATP => D-glucopyranose 6-phosphate + ADP + H+ (EC 2.7.1.1, 2.7.1.2)
   enzyme: hexokinase, encoded by p5.00_sc00116_p0001, p5.00_sc00059_p0030, p5.00_sc00158_p0013, p5.00_sc00158_p0014, p5.00_sc00203_p0007, p5.00_sc00001_p0134, p5.00_sc00232_p0006, p5.00_sc00083_p0024, p5.00_sc00030_p0090, p5.00_sc00032_p0099

Genes (13): p5.00_sc00016_p0146, p5.00_sc00016_p0147, p5.00_sc00016_p0148, p5.00_sc00116_p0001, p5.00_sc00059_p0030, p5.00_sc00158_p0013, p5.00_sc00158_p0014, p5.00_sc00203_p0007, p5.00_sc00001_p0134, p5.00_sc00232_p0006, p5.00_sc00083_p0024, p5.00_sc00030_p0090, p5.00_sc00032_p0099

Pathway name: trehalose degradation II (cytosolic)

Identifier: PWY0-1182
Pathway class: Trehalose Degradation
Linked pathways: α,α-trehalose -> trehalose biosynthesis I; β-D-glucose 6-phosphate -> glycolysis I (from glucose 6-phosphate)
Evidence in the reference record: experimental

Summary (from the reference record of this pathway):
General information: Until recently, the existence of α,α-trehalose (a disaccharide widespread among microorganisms and invertebrates and involved in stress protection, particularly with regard to desiccation, freezing, and heat stress), in vascular plants was under debate. However, trehalose has since been shown to be present in Arabidopsis [PMID 11161063, 11520870]. Trehalase, the enzyme activity that hydrolyses α,α-trehalose, is present in all organs of higher plants, with the highest activities in flowers. In Arabidopsis, trehalase activity is present in multiple tissues and it is particularly high in flowers [PMID 11161063]. In Arabidopsis, the formation of Clubroot, a disease characterized by stunted growth and by gall formation in the root system of infected plants, resulted in a strong increase in trehalase activity in the roots (including the hypocotyls) [PMID 12118885].
